Coenzyme A biosynthesis in Stenotrophomonas tumulicola

Class: Cofactor biosynthesis. Proteins placed by automatic annotation (unreviewed entries).

Sub-pathway: CoA from (R)-pantothenate
Step 1 of 5: pantothenate kinase (EC 2.7.1.33). Genes: coaX (H4O11_16835, A0A7W3IIT8)
  (R)-pantothenate + ATP = (R)-4'-phosphopantothenate + ADP + H(+) [RHEA:16373]
Step 3 of 5: phosphopantothenoylcysteine decarboxylase (EC 4.1.1.36); phosphopantothenate--cysteine ligase (CTP) (EC 6.3.2.5). Genes: coaBC (H4O11_17150, A0A7W3FQ09)
  N-[(R)-4-phosphopantothenoyl]-L-cysteine + H(+) = (R)-4'-phosphopantetheine + CO2 [RHEA:16793]
  (R)-4'-phosphopantothenate + L-cysteine + CTP = N-[(R)-4-phosphopantothenoyl]-L-cysteine + CMP + diphosphate + H(+) [RHEA:19397]
Step 4 of 5: pantetheine-phosphate adenylyltransferase (EC 2.7.7.3). Genes: coaD (H4O11_13280, A0A7W3FNM3)
  (R)-4'-phosphopantetheine + ATP + H(+) = 3'-dephospho-CoA + diphosphate [RHEA:19801]
Step 5 of 5: dephospho-CoA kinase (EC 2.7.1.24). Genes: coaE (H4O11_08660, A0A7W3FLQ8)
  3'-dephospho-CoA + ATP = ADP + CoA + H(+) [RHEA:18245]
